Pathway: Carbapenem biosynthesis - Dehalococcoides sp. UCH007
KEGG pathway duc00332
Organism: Dehalococcoides sp. UCH007 (Prokaryotes > Bacteria > Chloroflexota > Dehalococcoides)
Genes are placed on KEGG's reference pathway by orthology. The organism may not use every step.
Class: Metabolism > Biosynthesis of other secondary metabolites

## Reactions
L-Glutamate => L-Glutamyl 5-phosphate. ATP + L-Glutamate <=> ADP + L-Glutamyl 5-phosphate (R00239, EC 2.7.2.11). Catalysed by glutamate 5-kinase: proB (UCH007_10480).
L-Glutamyl 5-phosphate => L-Glutamate 5-semialdehyde. L-Glutamate 5-semialdehyde + Orthophosphate + NADP+ <=> L-Glutamyl 5-phosphate + NADPH + H+ (R03313, EC 1.2.1.41). Catalysed by glutamate-5-semialdehyde dehydrogenase: proA (UCH007_10540).
